Steroid biosynthesis - Rhodococcus aetherivorans
KEGG pathway rav00100
Organism: Rhodococcus aetherivorans (Prokaryotes > Bacteria > Actinomycetota > Rhodococcus)
Genes are placed on KEGG's reference pathway by orthology. The organism may not use every step.
Class: Metabolism > Lipid metabolism

Reactions
Obtusifoliol => 4alpha-Methyl-5alpha-ergosta-8,14,24(28)-trien-3beta-ol. Obtusifoliol + 3 [Reduced NADPH---hemoprotein reductase] + 3 Oxygen <=> 4alpha-Methyl-5alpha-ergosta-8,14,24(28)-trien-3beta-ol + Formate + 3 [Oxidized NADPH---hemoprotein reductase] + 4 H2O (R05731, EC 1.14.14.154). Catalysed by sterol 14alpha-demethylase: AAT18_05725.
Lanosterol => 4,4-Dimethyl-5alpha-cholesta-8,14,24-trien-3beta-ol. Lanosterol + 3 [Reduced NADPH---hemoprotein reductase] + 3 Oxygen <=> 4,4-Dimethyl-5alpha-cholesta-8,14,24-trien-3beta-ol + Formate + 3 [Oxidized NADPH---hemoprotein reductase] + 4 H2O (R05640, EC 1.14.14.154). Catalysed by sterol 14alpha-demethylase: AAT18_05725.
Lanosterol => 4,4-Dimethyl-5alpha-cholesta-8,14,24-trien-3beta-ol. Lanosterol + 6 Reduced ferredoxin + 6 H+ + 3 Oxygen <=> 4,4-Dimethyl-5alpha-cholesta-8,14,24-trien-3beta-ol + Formate + 6 Oxidized ferredoxin + 4 H2O (R12323, EC 1.14.15.36). Catalysed by sterol 14alpha-demethylase: AAT18_05725.
